AMP biosynthesis via de novo pathway in Geodermatophilus siccatus

Class: Purine metabolism. Proteins placed by automatic annotation (unreviewed entries).

Sub-pathway: AMP from IMP
Step 1 of 2: adenylosuccinate synthase (EC 6.3.4.4). Genes: purA (SAMN05660642_03778, A0A1G9XMW1)
  IMP + L-aspartate + GTP = N(6)-(1,2-dicarboxyethyl)-AMP + GDP + phosphate + 2 H(+) [RHEA:15753]
Step 2 of 2: adenylosuccinate lyase (EC 4.3.2.2). Genes: SAMN05660642_03783 (A0A1G9XND7)
  (2S)-2-[5-amino-1-(5-phospho-beta-D-ribosyl)imidazole-4-carboxamido]succinate = 5-amino-1-(5-phospho-beta-D-ribosyl)imidazole-4-carboxamide + fumarate [RHEA:23920]
  N(6)-(1,2-dicarboxyethyl)-AMP = fumarate + AMP [RHEA:16853]
